Organism: Pararobbsia silviterrae. Proteins placed by automatic annotation (unreviewed entries).

Sub-pathway: dUMP from dCTP (dUTP route)
Step 1 of 2: dCTP deaminase (EC 3.5.4.13). Genes: dcd (D7S86_10090, A0A494Y595)
  dCTP + H2O + H(+) = dUTP + NH4(+) [RHEA:22680]
Step 2 of 2: dUTP diphosphatase (EC 3.6.1.23). Genes: dut (D7S86_10430, A0A494Y1W4)
  dUTP + H2O = dUMP + diphosphate + H(+) [RHEA:10248]

Pathway: dUMP biosynthesis (pyrimidine metabolism) in Pararobbsia silviterrae.
